Glyoxylate and dicarboxylate metabolism - Clostridium thermosuccinogenes
KEGG pathway cthd00630
Organism: Clostridium thermosuccinogenes (Prokaryotes > Bacteria > Clostridia > Clostridium)
Derived from the reference map by orthology, which does not show that the pathway is active here.
Class: Metabolism > Carbohydrate metabolism

[Reactions]
- 2-Phosphoglycolate => Glycolate. 2-Phosphoglycolate + H2O <=> Glycolate + Orthophosphate (R01334, EC 3.1.3.18). Catalysed by phosphoglycolate phosphatase: CDO33_14515, CDO33_18140.
- Glycine => L-Serine. 5,10-Methylenetetrahydrofolate + Glycine + H2O <=> Tetrahydrofolate + L-Serine (R00945, EC 2.1.2.1). Catalysed by glycine hydroxymethyltransferase: CDO33_08905.
- Citrate <=> cis-Aconitate. Citrate <=> cis-Aconitate + H2O (R01325, EC 4.2.1.3). Catalysed by aconitate hydratase: CDO33_16285.
- cis-Aconitate <=> Isocitrate. Isocitrate <=> cis-Aconitate + H2O (R01900, EC 4.2.1.3). Catalysed by aconitate hydratase: CDO33_16285.
- L-Glutamate => L-Glutamine. ATP + L-Glutamate + Ammonia <=> ADP + Orthophosphate + L-Glutamine (R00253, EC 6.3.1.2). Catalysed by glutamine synthetase: glnA (CDO33_18010), CDO33_00485, CDO33_10505.
- D-Glycerate => 2-Phospho-D-glycerate. D-Glycerate + ATP <=> 2-Phospho-D-glycerate + ADP (R08572, EC 2.7.1.165). Catalysed by glycerate 2-kinase: CDO33_11370.
- Acetate => Acetyl-CoA. ATP + Acetate + CoA <=> AMP + Diphosphate + Acetyl-CoA (R00235, EC 6.2.1.1). Catalysed by acetyl-CoA synthetase: CDO33_04875.
- 4-Hydroxy-2-oxoglutarate <=> Pyruvate + Glyoxylate (R00470, EC 4.1.3.42). Catalysed by 2-dehydro-3-deoxyphosphogluconate aldolase / (4S)-4-hydroxy-2-oxoglutarate aldolase: CDO33_15660.
- N-Formylderivatives => Formate. L-Formylkynurenine + H2O <=> Formate + L-Kynurenine (R01959, EC 3.5.1.9). Catalysed by arylformamidase: CDO33_05540, CDO33_00090.
